Organism: Zostera marina
Source: ZmarinaCyc enzyme list, placed on PMN pathways by enzyme name (computationally predicted pathway/genome database)

Reactions in order:
1. GMP + H2O => guanosine + phosphate (EC 3.1.3.5)
   no enzyme is linked to this step in the database
2. guanosine + H2O => D-ribofuranose + guanine (EC 3.2.2.1)
   no enzyme is linked to this step in the database
3. H+ + H2O + guanine => xanthine + ammonium (EC 3.5.4.3)
   enzyme: guanine deaminase, encoded by Zosma01g37245
4. xanthine + NAD+ + H2O <=> urate + NADH + H+ (EC 1.17.1.4)
   enzyme: xanthine:NAD+ oxidoreductase, encoded by Zosma06g22730

Genes (2): Zosma01g37245, Zosma06g22730

This is the pathway guanosine nucleotides degradation II

Identifier: PWY-6606
Pathway class: Guanosine Nucleotide Degradation
Part of: superpathway of guanosine nucleotides degradation (plants)
Evidence in the reference record: computational

Summary (from the reference record of this pathway):
General Background The distinction between nucleoside degradation and salvage is not always straight forward. A general rule is that degradation pathways start with the nucleotide forms and convert them to simpler forms, eventually leading to complete mineralization, while salvage pathways start with either the nucleoside or the free base form, and convert those to the nucleotide forms. Nucleotide recycling is achieved by a combination of both types - a nucleotide is partially degraded via a degradation pathway, but the products are shuttled into a salvage pathway rather then towrds complete mineralization. About This Pathway In most plants, purine nucleotides are completely degraded to CO2 and ammonia via the ureides S-allantoin and allantoate. This degradation proceeds via the intermediates xanthine and urate. The initial step of GMP degradation in this pathway is the conversion of GMP to guanosine, which can be degraded to xanthine via guanine. The enzyme that converts guanosine to guanine, guanosine deaminase, has been reported in fungi [PMID 7551735] and green plants. A different route from guanosine to xanthine is described in guanosine nucleotides degradation I. xanthine is converted to urate by xanthine dehydrogenase [PMID 14726515], and the latter is converted to S-allantoin as described in urate degradation to allantoin. This plant/fungal pathway is very similar to that found in mammals. However, mammals do not have the enzyme guanosine deaminase (EC 3.5.4.15) and instead use purine nucleoside phosphorylase (EC 2.4.2.1) [PMID 14725335] (see pathway guanosine nucleotides degradation III).
